Organism: Aquicella siphonis. Proteins placed by automatic annotation (unreviewed entries).

Member: glutathione gamma-glutamate hydrolase (EC 3.4.19.13); gamma-glutamyltransferase (EC 2.3.2.2). Genes: ggt (AQUSIP_02030, A0A5E4PDD6)
  an S-substituted glutathione + H2O = an S-substituted L-cysteinylglycine + L-glutamate [RHEA:59468]
  an N-terminal (5-L-glutamyl)-[peptide] + an alpha-amino acid = 5-L-glutamyl amino acid + an N-terminal L-alpha-aminoacyl-[peptide] [RHEA:23904]
  glutathione + H2O = L-cysteinylglycine + L-glutamate [RHEA:28807]

Pathway: glutathione metabolism (sulfur metabolism) in Aquicella siphonis.
